Organism: Sphingomicrobium lutaoense. Proteins placed by automatic annotation (unreviewed entries).

Sub-pathway: pyridoxine 5'-phosphate from D-erythrose 4-phosphate
Step 4 of 5: 4-hydroxythreonine-4-phosphate dehydrogenase (EC 1.1.1.262). Genes: pdxA (FHS50_000633, A0A839YYQ7)
  4-(phosphooxy)-L-threonine + NAD(+) = 3-amino-2-oxopropyl phosphate + CO2 + NADH [RHEA:32275]
Step 5 of 5: pyridoxine 5'-phosphate synthase (EC 2.6.99.2). Genes: pdxJ (FHS50_002047, A0A839Z5N6)
  3-amino-2-oxopropyl phosphate + 1-deoxy-D-xylulose 5-phosphate = pyridoxine 5'-phosphate + phosphate + 2 H2O + H(+) [RHEA:15265]

Pathway: pyridoxine 5'-phosphate biosynthesis (cofactor biosynthesis) in Sphingomicrobium lutaoense.
